FMN biosynthesis in Vibrio parahaemolyticus RIMD 2210633

Class: Cofactor biosynthesis. Proteins placed by automatic annotation (unreviewed entries).

Sub-pathway: FMN from riboflavin (ATP route)
Step 1 of 1: riboflavin kinase (EC 2.7.1.26); FAD synthase (EC 2.7.7.2). Genes: VP0533 (Q87S91)
  riboflavin + ATP = FMN + ADP + H(+) [RHEA:14357]
  FMN + ATP + H(+) = FAD + diphosphate [RHEA:17237]
